Organism: Cucumis sativus
Source: MapMan bin assignment (MapMan store resource 536)

Genes assigned to this bin (1):
- csav3_4g033360

MapMan bin: Protein biosynthesis > organelle machinery > plastidial ribosome biogenesis > rRNA maturation > exoribonuclease (ERIL)
Identifier: 17.6.2.1.2
Parent bin: Protein biosynthesis > organelle machinery > plastidial ribosome biogenesis > rRNA maturation
